Capsule polysaccharide biosynthesis in Silvibacterium bohemicum

Class: Capsule biogenesis. Proteins placed by automatic annotation (unreviewed entries).

Member: protein-tyrosine-phosphatase (EC 3.1.3.48). Genes: HNQ77_001259 (A0A841JSA3)
  O-phospho-L-tyrosyl-[protein] + H2O = L-tyrosyl-[protein] + phosphate [RHEA:10684]
